L-threonine degradation via oxydo-reductase pathway in Evansella cellulosilytica DSM 2522

Class: Amino-acid degradation. Proteins placed by automatic annotation (unreviewed entries).

Sub-pathway: glycine from L-threonine
Step 1 of 2: L-threonine 3-dehydrogenase (EC 1.1.1.103). Genes: tdh (Bcell_2423, E6TS26)
  L-threonine + NAD(+) = (2S)-2-amino-3-oxobutanoate + NADH + H(+) [RHEA:13161]
